A KEGG organism pathway
Organism: Methanobacterium ferruginis (Prokaryotes > Archaea > Methanobacteriota > Methanobacterium)
The steps and any description are KEGG's general ones. This genome's genes are matched to them by orthology.
Only part of this genome's gene assignments is listed here.

Reactions
  L-Glutamine => Carbamoyl phosphate. 2 ATP + L-Glutamine + HCO3- + H2O <=> 2 ADP + Orthophosphate + L-Glutamate + Carbamoyl phosphate (R00575, EC 6.3.5.5). Catalysed by carbamoyl-phosphate synthase large subunit: carB (GCM10025860_13660); carbamoyl-phosphate synthase small subunit: GCM10025860_13670.
  Carbamoyl phosphate => N-Carbamoyl-L-aspartate. Carbamoyl phosphate + L-Aspartate <=> Orthophosphate + N-Carbamoyl-L-aspartate (R01397, EC 2.1.3.2). Catalysed by aspartate carbamoyltransferase catalytic subunit: GCM10025860_07150; aspartate carbamoyltransferase regulatory subunit: GCM10025860_23950.
  Orotidine 5'-phosphate => UMP. Orotidine 5'-phosphate <=> UMP + CO2 (R00965, EC 4.1.1.23). Catalysed by orotidine-5'-phosphate decarboxylase: GCM10025860_17270.
  dTMP => dTDP. ATP + dTMP <=> ADP + dTDP (R02094, EC 2.7.4.9). Catalysed by dTMP kinase: GCM10025860_00060.
  UMP => Uridine. UMP + H2O <=> Uridine + Orthophosphate (R00963, EC 3.1.3.5). Catalysed by 5'/3'-nucleotidase: GCM10025860_07390.
  dUMP => dUDP. ATP + dUMP <=> ADP + dUDP (R02098, EC 2.7.4.9). Catalysed by dTMP kinase: GCM10025860_00060.
  dUMP => Deoxyuridine. dUMP + H2O <=> Deoxyuridine + Orthophosphate (R02102, EC 3.1.3.5). Catalysed by 5'/3'-nucleotidase: GCM10025860_07390.
  dTMP => Thymidine. dTMP + H2O <=> Thymidine + Orthophosphate (R01569, EC 3.1.3.5). Catalysed by 5'/3'-nucleotidase: GCM10025860_07390.
  CMP => Cytidine. CMP + H2O <=> Cytidine + Orthophosphate (R00511, EC 3.1.3.5). Catalysed by 5'/3'-nucleotidase: GCM10025860_07390.
  dCMP => Deoxycytidine. dCMP + H2O <=> Deoxycytidine + Orthophosphate (R01664, EC 3.1.3.5). Catalysed by 5'/3'-nucleotidase: GCM10025860_07390.
  3'-UMP => Uridine. 3'-UMP + H2O <=> Uridine + Orthophosphate (R01877, EC 3.1.3.6). Catalysed by 5'/3'-nucleotidase: GCM10025860_07390.
  3'-CMP => Cytidine. 3'-CMP + H2O <=> Cytidine + Orthophosphate (R02370, EC 3.1.3.6). Catalysed by 5'/3'-nucleotidase: GCM10025860_07390.

The pathway described above: Pyrimidine metabolism - Methanobacterium ferruginis
KEGG pathway mfeg00240
Class: Metabolism > Nucleotide metabolism
